Organism: Methanococcus voltae A3. Proteins placed by automatic annotation (unreviewed entries).

Sub-pathway: S-adenosylmethioninamine from S-adenosyl-L-methionine
Step 1 of 1: adenosylmethionine decarboxylase (EC 4.1.1.50). Genes: speH (Mvol_1151, D7DUJ8)
  S-adenosyl-L-methionine + H(+) = S-adenosyl 3-(methylsulfanyl)propylamine + CO2 [RHEA:15981]

Pathway: S-adenosylmethioninamine biosynthesis (amine and polyamine biosynthesis) in Methanococcus voltae A3.
